L-valine biosynthesis in Campylobacter blaseri

Class: Amino-acid biosynthesis. Proteins placed by automatic annotation (unreviewed entries).

Sub-pathway: L-valine from pyruvate
Step 1 of 4: acetolactate synthase (EC 2.2.1.6). Genes: CQ405_03275 (A0A2P8R2Q0), ilvB (CQ405_03270, A0A2P8R2R5)
  2 pyruvate + H(+) = (2S)-2-acetolactate + CO2 [RHEA:25249]
Step 2 of 4: ketol-acid reductoisomerase (NADP(+)) (EC 1.1.1.86); ketol-acid reductoisomerase [NAD(P)(+)] (EC 1.1.1.383). Genes: ilvC (CQ405_02065, A0A2P8R213)
  (2R)-2,3-dihydroxy-3-methylbutanoate + NADP(+) = (2S)-2-acetolactate + NADPH + H(+) [RHEA:22068]
  (2R,3R)-2,3-dihydroxy-3-methylpentanoate + NADP(+) = (S)-2-ethyl-2-hydroxy-3-oxobutanoate + NADPH + H(+) [RHEA:13493]
Step 3 of 4: dihydroxy-acid dehydratase (EC 4.2.1.9). Genes: ilvD (CQ405_00510, A0A2P8R3K6)
  (2R,3R)-2,3-dihydroxy-3-methylpentanoate = (S)-3-methyl-2-oxopentanoate + H2O [RHEA:27694]
  (2R)-2,3-dihydroxy-3-methylbutanoate = 3-methyl-2-oxobutanoate + H2O [RHEA:24809]
Step 4 of 4: branched-chain-amino-acid transaminase (EC 2.6.1.42). Genes: ilvE (CQ405_03860, A0A2P8R116)
  L-leucine + 2-oxoglutarate = 4-methyl-2-oxopentanoate + L-glutamate [RHEA:18321]
  L-isoleucine + 2-oxoglutarate = (S)-3-methyl-2-oxopentanoate + L-glutamate [RHEA:24801]
  L-valine + 2-oxoglutarate = 3-methyl-2-oxobutanoate + L-glutamate [RHEA:24813]
